Energy Metabolism in Nitrosomonas oligotropha Nm75
Subsystem of EMBL GEMs Nitrosomonas oligotropha Nm75, a genome-scale metabolic model of Nitrosomonas oligotropha Nm75. It holds 5 reactions and 2 genes.
The model file names no subsystems; reactions are grouped by the subsystem or pathway that their identifiers have in BiGG, VMH, KEGG or MetaCyc, so a group may be only a fragment of its pathway.

1. Quinon:iron(III) oxidoreductase (FERIRDe)
   2 Fe3+ [extracellular space] + Ubiquinol [cytosol] -> 2 Fe2+ [extracellular space] + 2 H+ [extracellular space] + Ubiquinone [cytosol]

2. NADH dehydrogenase (NADHDH)
   3 H+ [cytosol] + NADH [cytosol] + Ubiquinone [cytosol] -> NAD+ [cytosol] + 2 H+ [extracellular space] + Ubiquinol [cytosol]
   Genes: WP_090319145.1

3. Cytochrome-c oxidase (2 protons translocated) periplasm (CYOO2pp), EC 1.9.3.1
   4 H+ [cytosol] + 0.5 O2 [cytosol] + 2 Ferrocytochrome C [cytosol] -> H2O [cytosol] + 2 H+ [periplasm] + 2 Ferricytochrome c [cytosol]

4. Cytochrome b Cytochrome c electron transfer (CYTBCYTC)
   Ferrocytochrome c C42H53FeN8O6S2 + Ferricytochrome c <-> Ferricytochrome b + Ferrocytochrome C  (cytosol)
   Genes: WP_090319584.1

5. Cytochrome b Menaquinone oxidoreductase (CYTBMQOR2pp)
   Menaquinol 8 [cytosol] + 2 Ferricytochrome b [cytosol] -> Menaquinone 8 [cytosol] + 2 H+ [periplasm] + 2 Ferrocytochrome c C42H53FeN8O6S2 [cytosol]

Genes: WP_090319584.1, WP_090319145.1